Organism: Lapidilactobacillus dextrinicus DSM 20335. Proteins placed by automatic annotation (unreviewed entries).

Other members. Genes: FC84_GL001442 (A0A0R2BN21), FC84_GL001444 (A0A0R2BTH6)

Pathway: isopentenyl diphosphate biosynthesis via mevalonate pathway (isoprenoid biosynthesis) in Lapidilactobacillus dextrinicus DSM 20335.
